Phospholipid metabolism in Alligator sinensis

Class: Lipid metabolism. Proteins placed by automatic annotation (unreviewed entries).

Member: phosphatidate phosphatase (EC 3.1.3.4); diacylglycerol diphosphate phosphatase (EC 3.6.1.75). Genes: PLPP4 (A0A1U7RX46)
  a 1,2-diacyl-sn-glycero-3-phosphate + H2O = a 1,2-diacyl-sn-glycerol + phosphate [RHEA:27429]
  1-(9Z-octadecenoyl)-sn-glycero-3-phosphate + H2O = 1-(9Z-octadecenoyl)-sn-glycerol + phosphate [RHEA:39835]
  a 1,2-diacyl-sn-glycerol 3-diphosphate + H2O = a 1,2-diacyl-sn-glycero-3-phosphate + phosphate + H(+) [RHEA:27449]
  1,2-dioctanoyl-sn-glycero-3-diphosphate + H2O = 1,2-dioctanoyl-sn-glycero-3-phosphate + phosphate + H(+) [RHEA:42856]
  1,2-dioctanoyl-sn-glycero-3-phosphate + H2O = 1,2-dioctanoyl-sn-glycerol + phosphate [RHEA:42860]
Member: phosphatidate phosphatase (EC 3.1.3.4); diacylglycerol diphosphate phosphatase (EC 3.6.1.75); 2-lysophosphatidate phosphatase (EC 3.1.3.106). Genes: PLPP1 (A0A1U7R4W1)
  a 1,2-diacyl-sn-glycero-3-phosphate + H2O = a 1,2-diacyl-sn-glycerol + phosphate [RHEA:27429]
  N-(octanoyl)-sphing-4-enine-1-phosphate + H2O = N-octanoylsphing-4-enine + phosphate [RHEA:62040]
  an N-acylsphing-4-enine 1-phosphate + H2O = an N-acylsphing-4-enine + phosphate [RHEA:33743]
  1,2-dihexadecanoyl-sn-glycero-3-phosphate + H2O = 1,2-dihexadecanoyl-sn-glycerol + phosphate [RHEA:43236]
  (9Z)-octadecenoyl-sn-glycero-3-phosphate + H2O = (9Z-octadecenoyl)-glycerol + phosphate [RHEA:50884]
  a monoacyl-sn-glycero-3-phosphate + H2O = a monoacylglycerol + phosphate [RHEA:46736]
  1,2-di-(9Z-octadecenoyl)-sn-glycero-3-phosphate + H2O = 1,2-di-(9Z-octadecenoyl)-sn-glycerol + phosphate [RHEA:43244]
  sphing-4-enine 1-phosphate + H2O = sphing-4-enine + phosphate [RHEA:27518]
  N-(9Z-octadecenoyl)-ethanolamine phosphate + H2O = N-(9Z-octadecenoyl) ethanolamine + phosphate [RHEA:62160]
  1-(9Z-octadecenoyl)-sn-glycero-3-phosphate + H2O = 1-(9Z-octadecenoyl)-sn-glycerol + phosphate [RHEA:39835]
  a 1,2-diacyl-sn-glycerol 3-diphosphate + H2O = a 1,2-diacyl-sn-glycero-3-phosphate + phosphate + H(+) [RHEA:27449]
  a 1-acyl-sn-glycero-3-phosphate + H2O = a 1-acyl-sn-glycerol + phosphate [RHEA:33155]
  1-hexadecanoyl-2-(9Z-octadecenoyl)-sn-glycero-3-phosphate + H2O = 1-hexadecanoyl-2-(9Z-octadecenoyl)-sn-glycerol + phosphate [RHEA:41255]
Other members. Genes: LPCAT1 (A0A1U7R930), LPCAT2 (A0A1U7RRP1), PLPP5 (A0A1U8D4B9), PLPP4 (A0A3Q0GCU6)
